Peptidyl-diphthamide biosynthesis in Methanoregula formicica SMSP

Class: Protein modification. Proteins placed by automatic annotation (unreviewed entries).

Member: diphthine synthase (EC 2.1.1.98). Genes: dphB (Metfor_0785, L0HCV2)
  2-[(3S)-amino-3-carboxypropyl]-L-histidyl-[translation elongation factor 2] + 3 S-adenosyl-L-methionine = diphthine-[translation elongation factor 2] + 3 S-adenosyl-L-homocysteine + 3 H(+) [RHEA:36415]
Member: 2-(3-amino-3-carboxypropyl)histidine synthase (EC 2.5.1.108). Genes: Metfor_0585 (L0HA72)
  L-histidyl-[translation elongation factor 2] + S-adenosyl-L-methionine = 2-[(3S)-amino-3-carboxypropyl]-L-histidyl-[translation elongation factor 2] + S-methyl-5'-thioadenosine + H(+) [RHEA:36783]
